Clusters of the STRING functional association network
Organism: Cynara cardunculus var. scolymus

Mixed, incl. Sucrose transport, and Vesicle transport protein SFT2: Ccrd_025269, Ccrd_025173, Ccrd_008379, Ccrd_003489, Ccrd_001777, Ccrd_023665, Ccrd_023143, Ccrd_022859, Ccrd_022760, Ccrd_020312, Ccrd_020154, Ccrd_017509, Ccrd_015511, Ccrd_015512, Ccrd_015507, Ccrd_011789, Ccrd_011037, Ccrd_011053, Ccrd_011000, Ccrd_025849, Ccrd_004427, Ccrd_016105, Ccrd_015505, Ccrd_015502, Ccrd_014545, Ccrd_020311, Ccrd_020223, Ccrd_020132, Ccrd_018761
SWEET sugar transporter, and Vesicle transport protein SFT2: Ccrd_008379, Ccrd_023665, Ccrd_022859, Ccrd_020312, Ccrd_020154, Ccrd_017509, Ccrd_015511, Ccrd_015512, Ccrd_011037, Ccrd_011000, Ccrd_015505, Ccrd_015502, Ccrd_014545, Ccrd_020311, Ccrd_020223, Ccrd_018761
Mixed, incl. Vesicle transport protein SFT2, and Actin filament severing: Ccrd_008379, Ccrd_022859, Ccrd_020312, Ccrd_020154, Ccrd_017509, Ccrd_011037, Ccrd_011000, Ccrd_014545, Ccrd_020311, Ccrd_020223, Ccrd_018761
Vesicle transport protein SFT2, and EXS family: Ccrd_008379, Ccrd_017509, Ccrd_011037, Ccrd_011000, Ccrd_014545, Ccrd_018761
MFS/sugar transport protein, and Cellular hexose transport: Ccrd_025269, Ccrd_025173, Ccrd_003489, Ccrd_001777, Ccrd_023143, Ccrd_011789, Ccrd_011053, Ccrd_025849, Ccrd_004427, Ccrd_016105, Ccrd_020132
Mixed, incl. Sucrose:cation symporter activity, and Aspartokinase/Bifunctional aspartokinase/homoserine dehydrogenase, catalytic domain: Ccrd_025269, Ccrd_025173, Ccrd_003489, Ccrd_023143, Ccrd_025849, Ccrd_004427
MFS/sugar transport protein, and Fructose transmembrane transport: Ccrd_001777, Ccrd_011789, Ccrd_011053, Ccrd_016105, Ccrd_020132
Mixed, incl. 5 nucleotidase family, and Major facilitator superfamily: Ccrd_008509, Ccrd_006211, Ccrd_005930, Ccrd_004123, Ccrd_002652, Ccrd_001745, Ccrd_000311, Ccrd_000172, Ccrd_023375, Ccrd_023161, Ccrd_022422, Ccrd_020415, Ccrd_018211, Ccrd_017136, Ccrd_014263, Ccrd_013856, Ccrd_013657, Ccrd_012236, Ccrd_012139, Ccrd_010063, Ccrd_009743, Ccrd_025873, Ccrd_008675, Ccrd_004340, Ccrd_001514, Ccrd_020835, Ccrd_019851, Ccrd_016468, Ccrd_014202, Ccrd_011391, Ccrd_010712, Ccrd_008033, Ccrd_019850, Ccrd_017078, Ccrd_014586, Ccrd_009836
Mixed, incl. Nicotinate transport, and Molybdate-anion transporter: Ccrd_006211, Ccrd_005930, Ccrd_002652, Ccrd_000311, Ccrd_023161, Ccrd_018211, Ccrd_017136, Ccrd_014263, Ccrd_013856, Ccrd_013657, Ccrd_012139, Ccrd_010063, Ccrd_009743, Ccrd_025873, Ccrd_008675, Ccrd_004340, Ccrd_020835, Ccrd_019851, Ccrd_016468, Ccrd_014202, Ccrd_011391, Ccrd_008033, Ccrd_019850, Ccrd_017078
Mixed, incl. Nicotinate transport, and Ion channel regulatory protein UNC-93: Ccrd_005930, Ccrd_000311, Ccrd_023161, Ccrd_017136, Ccrd_014263, Ccrd_013856, Ccrd_013657, Ccrd_012139, Ccrd_010063, Ccrd_009743, Ccrd_025873, Ccrd_008675, Ccrd_020835, Ccrd_019851, Ccrd_016468, Ccrd_014202, Ccrd_019850
Mixed, incl. Ion channel regulatory protein UNC-93, and Tetracycline resistance protein TetA/multidrug resistance protein MdtG: Ccrd_005930, Ccrd_000311, Ccrd_023161, Ccrd_017136, Ccrd_014263, Ccrd_012139, Ccrd_025873, Ccrd_008675, Ccrd_019851, Ccrd_016468, Ccrd_019850
Mixed, incl. Ion channel regulatory protein UNC-93, and Tetracycline resistance protein TetA/multidrug resistance protein MdtG: Ccrd_005930, Ccrd_000311, Ccrd_023161, Ccrd_017136, Ccrd_012139, Ccrd_008675
Molybdate-anion transporter, and Metal-dependent protein hydrolase: Ccrd_006211, Ccrd_002652, Ccrd_018211, Ccrd_004340, Ccrd_008033
mRNA transport, and Acinus, RNA recognition motif: Ccrd_024334, Ccrd_025638, Ccrd_025147, Ccrd_008852, Ccrd_007566, Ccrd_007452, Ccrd_005805, Ccrd_005761, Ccrd_003613, Ccrd_003286, Ccrd_002134, Ccrd_022557, Ccrd_021964, Ccrd_021871, Ccrd_020435, Ccrd_019965, Ccrd_018594, Ccrd_018542, Ccrd_017170, Ccrd_015634, Ccrd_014559, Ccrd_013005, Ccrd_012077, Ccrd_011794, Ccrd_011548, Ccrd_010534, Ccrd_009604, Ccrd_008283, Ccrd_007933, Ccrd_006199, Ccrd_004532, Ccrd_004127, Ccrd_023449, Ccrd_020008, Ccrd_018654, Ccrd_014563, Ccrd_000348
dGMP metabolic process, and Organic Anion Transporter Polypeptide (OATP) family: Ccrd_023375, Ccrd_022422, Ccrd_012236, Ccrd_001514, Ccrd_010712
Mixed, incl. Nuclear-transcribed mRNA catabolic process, nonsense-mediated decay, and Acinus, RNA recognition motif: Ccrd_024334, Ccrd_008852, Ccrd_005805, Ccrd_005761, Ccrd_003613, Ccrd_003286, Ccrd_002134, Ccrd_021964, Ccrd_021871, Ccrd_019965, Ccrd_018542, Ccrd_017170, Ccrd_014559, Ccrd_013005, Ccrd_011548, Ccrd_010534, Ccrd_008283, Ccrd_006199, Ccrd_004532, Ccrd_018654, Ccrd_014563
CRAL-TRIO lipid binding domain superfamily, and Regulation of ketone biosynthetic process: Ccrd_024757, Ccrd_024580, Ccrd_024089, Ccrd_007194, Ccrd_004736, Ccrd_004617, Ccrd_004503, Ccrd_003706, Ccrd_003111, Ccrd_002889, Ccrd_002382, Ccrd_002038, Ccrd_002023, Ccrd_001747, Ccrd_001237, Ccrd_000520, Ccrd_022554, Ccrd_022424, Ccrd_021677, Ccrd_021436, Ccrd_021332, Ccrd_020636, Ccrd_020596, Ccrd_020337, Ccrd_019717, Ccrd_018868, Ccrd_018756, Ccrd_018180, Ccrd_018091, Ccrd_017886, Ccrd_015537, Ccrd_015113, Ccrd_015072, Ccrd_015096, Ccrd_013217, Ccrd_012875, Ccrd_011806, Ccrd_011309, Ccrd_010377, Ccrd_009823, Ccrd_009624, Ccrd_009609, Ccrd_009211, Ccrd_005654, Ccrd_002383, Ccrd_000438, Ccrd_023210, Ccrd_023385, Ccrd_023334, Ccrd_022217, Ccrd_013790, Ccrd_002840, Ccrd_022429, Ccrd_011499
CRAL-TRIO lipid binding domain superfamily, and Regulation of ketone biosynthetic process: Ccrd_024580, Ccrd_024089, Ccrd_007194, Ccrd_004617, Ccrd_004503, Ccrd_003706, Ccrd_002889, Ccrd_002382, Ccrd_002038, Ccrd_001747, Ccrd_001237, Ccrd_000520, Ccrd_022554, Ccrd_022424, Ccrd_021677, Ccrd_020636, Ccrd_020596, Ccrd_020337, Ccrd_018868, Ccrd_018756, Ccrd_018180, Ccrd_018091, Ccrd_017886, Ccrd_015537, Ccrd_015072, Ccrd_015096, Ccrd_013217, Ccrd_012875, Ccrd_011806, Ccrd_011309, Ccrd_010377, Ccrd_009823, Ccrd_009624, Ccrd_009609, Ccrd_009211, Ccrd_000438, Ccrd_023210, Ccrd_023385, Ccrd_022217, Ccrd_002840, Ccrd_022429, Ccrd_011499
CRAL-TRIO lipid binding domain superfamily: Ccrd_024089, Ccrd_007194, Ccrd_003706, Ccrd_002889, Ccrd_001747, Ccrd_001237, Ccrd_022424, Ccrd_021677, Ccrd_020636, Ccrd_020596, Ccrd_020337, Ccrd_018756, Ccrd_017886, Ccrd_015537, Ccrd_012875, Ccrd_011806, Ccrd_009609, Ccrd_000438, Ccrd_023210, Ccrd_022217, Ccrd_011499
CRAL-TRIO lipid binding domain superfamily: Ccrd_024089, Ccrd_003706, Ccrd_002889, Ccrd_001237, Ccrd_021677, Ccrd_020596, Ccrd_020337, Ccrd_018756, Ccrd_017886, Ccrd_015537, Ccrd_012875, Ccrd_011806, Ccrd_009609, Ccrd_000438, Ccrd_023210, Ccrd_022217
Mago nashi protein, and Nuclear-transcribed mRNA catabolic process, nonsense-mediated decay: Ccrd_024334, Ccrd_003613, Ccrd_003286, Ccrd_002134, Ccrd_021964, Ccrd_021871, Ccrd_014559, Ccrd_013005, Ccrd_011548, Ccrd_010534
CRAL-TRIO lipid binding domain: Ccrd_024089, Ccrd_002889, Ccrd_001237, Ccrd_021677, Ccrd_020596, Ccrd_020337, Ccrd_015537, Ccrd_011806, Ccrd_009609, Ccrd_000438
CRAL/TRIO domain, and Divergent CRAL/TRIO domain: Ccrd_002889, Ccrd_021677, Ccrd_020337, Ccrd_011806, Ccrd_000438
Mixed, incl. Mago nashi protein, and RNA-binding motif protein 8: Ccrd_002134, Ccrd_021964, Ccrd_021871, Ccrd_013005, Ccrd_011548
Divergent CRAL/TRIO domain, and CRAL/TRIO, N-terminal domain: Ccrd_003706, Ccrd_018756, Ccrd_017886, Ccrd_012875, Ccrd_023210, Ccrd_022217
Mixed, incl. Regulation of ketone biosynthetic process, and Serine/threonine phosphatases, family 2C, catalytic domain: Ccrd_004617, Ccrd_004503, Ccrd_002382, Ccrd_002038, Ccrd_000520, Ccrd_018091, Ccrd_015072, Ccrd_011309, Ccrd_010377, Ccrd_009823, Ccrd_009624, Ccrd_002840, Ccrd_022429
Mixed, incl. Regulation of ketone biosynthetic process, and Patellin: Ccrd_004617, Ccrd_002382, Ccrd_000520, Ccrd_015072, Ccrd_011309, Ccrd_010377, Ccrd_002840, Ccrd_022429
Regulation of ketone biosynthetic process, and Serine/threonine phosphatases, family 2C, catalytic domain: Ccrd_004503, Ccrd_002038, Ccrd_018091, Ccrd_009823, Ccrd_009624
Mixed, incl. Domain in homologues of a S. cerevisiae phosphatidylinositol transfer protein (Sec14p), and Regulation of potassium ion transport: Ccrd_024757, Ccrd_004736, Ccrd_003111, Ccrd_002023, Ccrd_021436, Ccrd_021332, Ccrd_019717, Ccrd_015113, Ccrd_005654, Ccrd_002383, Ccrd_023334, Ccrd_013790
Mixed, incl. Domain in homologues of a S. cerevisiae phosphatidylinositol transfer protein (Sec14p), and Protein refolding: Ccrd_024757, Ccrd_002023, Ccrd_021436, Ccrd_005654, Ccrd_002383
Mixed, incl. UPF3 domain, and Mago nashi protein: Ccrd_024334, Ccrd_003613, Ccrd_003286, Ccrd_014559, Ccrd_010534
Mixed, incl. Mei2-like, C-terminal RNA recognition motif, and Bax inhibitor 1-related: Ccrd_025909, Ccrd_024370, Ccrd_024687, Ccrd_008555, Ccrd_008476, Ccrd_007263, Ccrd_007047, Ccrd_006931, Ccrd_005486, Ccrd_005413, Ccrd_005325, Ccrd_004760, Ccrd_003864, Ccrd_002260, Ccrd_000473, Ccrd_023635, Ccrd_022877, Ccrd_022342, Ccrd_019114, Ccrd_017780, Ccrd_017531, Ccrd_016886, Ccrd_016404, Ccrd_015263, Ccrd_014004, Ccrd_013984, Ccrd_013257, Ccrd_011487, Ccrd_009166, Ccrd_008910, Ccrd_007311, Ccrd_006528, Ccrd_004205, Ccrd_001799, Ccrd_015532, Ccrd_014910, Ccrd_014631, Ccrd_011987, Ccrd_011673, Ccrd_009201, Ccrd_024407, Ccrd_016926
Mixed, incl. Bax inhibitor 1-related, and Patellin: Ccrd_024370, Ccrd_008555, Ccrd_008476, Ccrd_007047, Ccrd_006931, Ccrd_005413, Ccrd_005325, Ccrd_004760, Ccrd_003864, Ccrd_023635, Ccrd_022877, Ccrd_022342, Ccrd_019114, Ccrd_017780, Ccrd_016886, Ccrd_015263, Ccrd_013984, Ccrd_011487, Ccrd_009166, Ccrd_007311, Ccrd_006528, Ccrd_001799, Ccrd_015532, Ccrd_014910, Ccrd_014631, Ccrd_011987, Ccrd_011673, Ccrd_009201, Ccrd_024407, Ccrd_016926
Mixed, incl. Bax inhibitor 1-related, and Patellin: Ccrd_008555, Ccrd_008476, Ccrd_005413, Ccrd_005325, Ccrd_023635, Ccrd_022877, Ccrd_022342, Ccrd_019114, Ccrd_017780, Ccrd_016886, Ccrd_013984, Ccrd_009166, Ccrd_007311, Ccrd_006528, Ccrd_015532, Ccrd_014910, Ccrd_011987, Ccrd_009201, Ccrd_024407
Mixed, incl. Patellin, and Peptidase M18, domain 2: Ccrd_008476, Ccrd_005413, Ccrd_023635, Ccrd_022342, Ccrd_019114, Ccrd_016886, Ccrd_013984, Ccrd_007311, Ccrd_006528, Ccrd_015532, Ccrd_011987, Ccrd_009201, Ccrd_024407
Mixed, incl. Peptidase M18, domain 2, and Peptidase M24A, methionine aminopeptidase, subfamily 1: Ccrd_008476, Ccrd_005413, Ccrd_023635, Ccrd_013984, Ccrd_007311, Ccrd_011987
Bax inhibitor 1-related, and Phosphorelay response regulator activity: Ccrd_008555, Ccrd_005325, Ccrd_022877, Ccrd_017780, Ccrd_009166, Ccrd_014910
Mostly uncharacterized, incl. Terpenoid transport, and ATP-binding cassette transporter, PDR-like subfamily G, domain 1: Ccrd_024370, Ccrd_007047, Ccrd_006931, Ccrd_004760, Ccrd_003864, Ccrd_015263, Ccrd_011487, Ccrd_001799, Ccrd_014631, Ccrd_011673, Ccrd_016926
Mixed, incl. Terpenoid transport, and ATP-binding cassette transporter, PDR-like subfamily G, domain 1: Ccrd_024370, Ccrd_003864, Ccrd_015263, Ccrd_011487, Ccrd_016926
Transmembrane amino acid transporter protein, and Leucine-rich repeat, typical subtype: Ccrd_007047, Ccrd_006931, Ccrd_004760, Ccrd_014631, Ccrd_011673
